L-cysteine biosynthesis in Brucella thiophenivorans

Class: Amino-acid biosynthesis. Proteins placed by automatic annotation (unreviewed entries).

Sub-pathway: L-cysteine from L-serine
Step 1 of 2: serine O-acetyltransferase (EC 2.3.1.30). Genes: cysE (CEV31_0162, A0A256G6G3)
  L-serine + acetyl-CoA = O-acetyl-L-serine + CoA [RHEA:24560]
